Organism: Chenopodium quinoa
Source: MapMan bin assignment (PLAZA 5.0)

Genes assigned to this bin (2):
- AUR62004964
- LOC110737074 (E3 ubiquitin protein ligase DRIP2-like)

MapMan bin: Chromatin organisation > post-translational histone modification > PRC1 bifunctional histone ubiquitination and methylation reader complex > core components > modification writer component BMI1
Identifier: 12.3.6.1.1
Parent bin: Chromatin organisation > post-translational histone modification > PRC1 bifunctional histone ubiquitination and methylation reader complex > core components
